MapMan bin: Protein biosynthesis > ribosome biogenesis > rRNA biosynthesis > post-transcriptional rRNA modification > pseudouridylation > H/ACA small nucleolar ribonucleoprotein (snoRNP) rRNA pseudouridylation complex > core component Gar1
Species: Panicum hallii
Database: MapMan bin assignment (PLAZA 5.0)
Identifier: 17.1.1.2.2.1.2
Parent bin: Protein biosynthesis > ribosome biogenesis > rRNA biosynthesis > post-transcriptional rRNA modification > pseudouridylation > H/ACA small nucleolar ribonucleoprotein (snoRNP) rRNA pseudouridylation complex

Genes assigned to this bin (1):
- Pahal.8G215300
